Organism: Rubrimonas cliftonensis. Proteins placed by automatic annotation (unreviewed entries).

Sub-pathway: GMP from guanine
Step 1 of 1: hypoxanthine phosphoribosyltransferase (EC 2.4.2.8); xanthine phosphoribosyltransferase (EC 2.4.2.22). Genes: gpt (SAMN05444370_110124, A0A1H4DNM8)
  GMP + diphosphate = guanine + 5-phospho-alpha-D-ribose 1-diphosphate [RHEA:25424]
  IMP + diphosphate = hypoxanthine + 5-phospho-alpha-D-ribose 1-diphosphate [RHEA:17973]
  XMP + diphosphate = xanthine + 5-phospho-alpha-D-ribose 1-diphosphate [RHEA:10800]

Pathway: GMP biosynthesis via salvage pathway (purine metabolism) in Rubrimonas cliftonensis.
